Organism: Lobosporangium transversale. Proteins placed by automatic annotation (unreviewed entries).

Other members. Genes: BCR41DRAFT_426816 (A0A1Y2G5S2), BCR41DRAFT_314766 (A0A1Y2G656), BCR41DRAFT_230201 (A0A1Y2G662), BCR41DRAFT_426647 (A0A1Y2G7M9), BCR41DRAFT_364754 (A0A1Y2G8K5), BCR41DRAFT_425406 (A0A1Y2GAP8), BCR41DRAFT_339341 (A0A1Y2GFD2), BCR41DRAFT_338699 (A0A1Y2GGX7), BCR41DRAFT_378010 (A0A1Y2GJY8), BCR41DRAFT_356390 (A0A1Y2GKV0), BCR41DRAFT_323128 (A0A1Y2GM10), BCR41DRAFT_387374 (A0A1Y2GM46), BCR41DRAFT_319616 (A0A1Y2GV54), BCR41DRAFT_384452 (A0A1Y2GVR4), BCR41DRAFT_346195 (A0A1Y2H045), BCR41DRAFT_346460 (A0A1Y2H0H3), BCR41DRAFT_346439 (A0A1Y2H0K6), BCR41DRAFT_344901 (A0A1Y2H141), BCR41DRAFT_346455 (A0A1Y2H210), BCR41DRAFT_343933 (A0A1Y2H2C3)

Pathway: protein ubiquitination (protein modification) in Lobosporangium transversale.
